Organism: Paenibacillus anaericanus. Proteins placed by automatic annotation (unreviewed entries).

Sub-pathway: xanthine from guanine
Step 1 of 1: guanine deaminase (EC 3.5.4.3). Genes: guaD (EJP82_14490, A0A3S1DNM0)
  guanine + H2O + H(+) = xanthine + NH4(+) [RHEA:14665]

Pathway: guanine degradation (purine metabolism) in Paenibacillus anaericanus.
